RNA biosynthesis > RNA polymerase I-dependent transcription > TFIf basal transcription factor heterodimer > large subunit
Avicennia marina, MapMan bin assignment (PLAZA 5.0)

Identifier: 15.2.5.2
Parent bin: RNA biosynthesis > RNA polymerase I-dependent transcription > TFIf basal transcription factor heterodimer

Genes assigned to this bin (1):
- MSTRG.22562
